Organism: Miscanthus sinensis
Source: MapMan bin assignment (PLAZA 5.0)

Genes assigned to this bin (2):
- Misin07G122400
- Misin13G036800

MapMan bin: Phytohormone action > cytokinin > transport > cytokinin transporter (ABCG14)
Identifier: 11.4.4.1
Parent bin: Phytohormone action > cytokinin > transport
